MapMan bin: Clade-specific metabolism > Brassicaceae > glucosinolate biosynthesis > benzenic and indolic core structure > tryptophan N-monooxygenase
Species: Zea mays
Database: MapMan bin assignment (MapMan store resource 537)
Identifier: 30.1.1.6.2
Parent bin: Clade-specific metabolism > Brassicaceae > glucosinolate biosynthesis > benzenic and indolic core structure

Genes assigned to this bin (1):
- LOC103638611 (tyrosine N-monooxygenase)
